Manes.12G104100 targets
Manihot esculenta, PlantRegMap

Method: promoter motif matches that lie in conserved elements or pass the FunTFBS conservation filter

Targets with a functional binding site (FunTFBS) (28):
Manes.18G040300, Manes.05G110000, Manes.07G124800, Manes.16G043500, Manes.11G131200, Manes.03G013900, Manes.15G026500, Manes.05G160600, Manes.13G112600, Manes.09G032600, Manes.S008800, Manes.14G081700, Manes.02G164500, Manes.03G180400, Manes.13G008600, Manes.05G050800, Manes.12G008200, Manes.06G164200, Manes.11G141700, Manes.16G073700, Manes.06G080400, Manes.02G040600, Manes.14G081600, Manes.09G068100, Manes.09G032500,
Manes.12G116800, Manes.06G073900, Manes.10G018100

Targets with a motif in a conserved element (305):
Manes.01G011500, Manes.01G035000, Manes.01G062500, Manes.01G067700, Manes.01G094200, Manes.01G098000, Manes.01G123500, Manes.01G131300, Manes.01G155500, Manes.01G162300, Manes.01G172100, Manes.01G187000, Manes.01G203800, Manes.01G212300, Manes.01G229900, Manes.01G235400, Manes.01G250000, Manes.01G250500, Manes.01G253000, Manes.01G255800, Manes.01G264000, Manes.01G265400, Manes.01G274500, Manes.02G003300, Manes.02G027000,
Manes.02G032500, Manes.02G043500, Manes.02G077400, Manes.02G080700, Manes.02G089900, Manes.02G094300, Manes.02G096700, Manes.02G100100, Manes.02G110500, Manes.02G121300, Manes.02G126600, Manes.02G128600, Manes.02G131500, Manes.02G148500, Manes.02G155300, Manes.02G158900, Manes.02G161300, Manes.02G163700, Manes.02G164800, Manes.02G166000, Manes.03G017500, Manes.03G021500, Manes.03G025500, Manes.03G063500, Manes.03G068800,
Manes.03G081000, Manes.03G082900, Manes.03G085600, Manes.03G114200, Manes.03G149600, Manes.03G165300, Manes.03G165600, Manes.03G168800, Manes.03G173900, Manes.03G192700, Manes.03G197200, Manes.03G199900, Manes.04G001500, Manes.04G015200, Manes.04G030400, Manes.04G034400, Manes.04G061500, Manes.04G065300, Manes.04G071500, Manes.04G083000, Manes.04G083800, Manes.04G088800, Manes.04G094200, Manes.04G117400, Manes.04G118400,
Manes.04G124900, Manes.04G129900, Manes.04G130000, Manes.04G146300, Manes.04G146400, Manes.04G156300, Manes.04G158000, Manes.05G000500, Manes.05G002100, Manes.05G016200, Manes.05G031700, Manes.05G039300, Manes.05G044600, Manes.05G061400, Manes.05G090500, Manes.05G098100, Manes.05G121400, Manes.05G133600, Manes.05G135800, Manes.05G153200, Manes.05G154200, Manes.05G167100, Manes.05G180500, Manes.05G181700, Manes.06G008200,
Manes.06G028200, Manes.06G040400, Manes.06G054300, Manes.06G072800, Manes.06G103300, Manes.06G104500, Manes.06G105100, Manes.06G113600, Manes.06G121400, Manes.06G121500, Manes.06G122900, Manes.06G128200, Manes.06G139100, Manes.06G139900, Manes.06G146900, Manes.06G159400, Manes.06G163500, Manes.06G168900, Manes.07G020100, Manes.07G042300, Manes.07G044900, Manes.07G066200, Manes.07G094300, Manes.07G106700, Manes.07G110100,
Manes.07G119400, Manes.07G122500, Manes.07G133500, Manes.07G134100, Manes.07G142100, Manes.08G002900, Manes.08G046500, Manes.08G074200, Manes.08G081500, Manes.08G097500, Manes.08G100100, Manes.08G104100, Manes.08G105900, Manes.08G115100, Manes.08G135000, Manes.08G137700, Manes.08G147700, Manes.08G148400, Manes.08G152500, Manes.08G171000, Manes.08G172200, Manes.09G036700, Manes.09G045300, Manes.09G046100, Manes.09G080600,
Manes.09G149000, Manes.09G177600, Manes.10G021200, Manes.10G025500, Manes.10G029300, Manes.10G037400, Manes.10G051200, Manes.10G056300, Manes.10G074000, Manes.10G096700, Manes.10G117300, Manes.10G123200, Manes.10G130300, Manes.11G006200, Manes.11G006900, Manes.11G007000, Manes.11G038100, Manes.11G038200, Manes.11G075100, Manes.11G081600, Manes.11G086600, Manes.11G097300, Manes.11G099200, Manes.11G125200, Manes.11G125300,
Manes.11G126600, Manes.11G132900, Manes.11G155400, Manes.11G163500, Manes.12G006700, Manes.12G006900, Manes.12G009400, Manes.12G011500, Manes.12G017100, Manes.12G018300, Manes.12G042700, Manes.12G048000, Manes.12G066300, Manes.12G067400, Manes.12G088600, Manes.12G091500, Manes.12G111300, Manes.12G112800, Manes.12G118500, Manes.12G141200, Manes.12G143500, Manes.13G012400, Manes.13G023500, Manes.13G025100, Manes.13G028600,
Manes.13G031100, Manes.13G073500, Manes.13G091100, Manes.13G108000, Manes.13G115000, Manes.13G116000, Manes.13G121100, Manes.13G127100, Manes.13G136900, Manes.13G141500, Manes.14G002800, Manes.14G002900, Manes.14G003500, Manes.14G009700, Manes.14G012700, Manes.14G017100, Manes.14G029600, Manes.14G030700, Manes.14G035300, Manes.14G043300, Manes.14G048200, Manes.14G049200, Manes.14G051200, Manes.14G056200, Manes.14G056300,
Manes.14G065600, Manes.14G086200, Manes.14G095800, Manes.14G098500, Manes.14G102600, Manes.14G108200, Manes.14G161500, Manes.15G006600, Manes.15G011400, Manes.15G032200, Manes.15G037000, Manes.15G037700, Manes.15G039300, Manes.15G040500, Manes.15G051200, Manes.15G059300, Manes.15G067000, Manes.15G076000, Manes.15G078200, Manes.15G081900, Manes.15G084800, Manes.15G090700, Manes.15G099000, Manes.15G103600, Manes.15G109200,
Manes.15G117300, Manes.15G120900, Manes.15G122400, Manes.15G132400, Manes.15G133000, Manes.15G136100, Manes.16G007400, Manes.16G022500, Manes.16G042800, Manes.16G060500, Manes.16G084600, Manes.16G087300, Manes.16G097700, Manes.16G109500, Manes.16G110400, Manes.16G115400, Manes.16G119900, Manes.16G123000, Manes.16G127300, Manes.17G008700, Manes.17G013600, Manes.17G017500, Manes.17G040600, Manes.17G059300, Manes.17G065100,
Manes.17G068500, Manes.17G071200, Manes.17G072400, Manes.17G082100, Manes.17G097100, Manes.17G114100, Manes.18G006100, Manes.18G015400, Manes.18G018200, Manes.18G021600, Manes.18G044100, Manes.18G044800, Manes.18G046200, Manes.18G049600, Manes.18G051100, Manes.18G063000, Manes.18G069100, Manes.18G070200, Manes.18G070300, Manes.18G075500, Manes.18G077600, Manes.18G087300, Manes.18G091300, Manes.18G094200, Manes.18G100000,
Manes.18G139300, Manes.S000200, Manes.S008600, Manes.S089300, Manes.S093300
